Pathway: Proteasome - Buteo buteo (common buzzard)
KEGG pathway bbut03050
Organism: Buteo buteo (common buzzard) (Eukaryotes > Animals > Birds > Accipitriformes)
Derived from the reference map by orthology, which does not show that the pathway is active here.
Only part of this genome's gene assignments is listed here.
Class: Genetic Information Processing > Folding, sorting and degradation

The proteasome is a protein-destroying apparatus involved in many essential cellular functions, such as regulation of cell cycle, cell differentiation, signal transduction pathways, antigen processing for appropriate immune responses, stress signaling, inflammatory responses, and apoptosis. It is capable of degrading a variety of cellular proteins in a rapid and timely fashion and most substrate proteins are modified by ubiquitin before their degradation by the proteasome. The proteasome is a large protein complex consisting of a proteolytic core called the 20S particle and ancillary factors that regulate its activity in various ways. The most common form is the 26S proteasome containing one 20S core particle and two 19S regulatory particles that enable the proteasome to degrade ubiquitinated proteins by an ATP-dependent mechanism. Another form is the immunoproteasome containing two 11S regulatory particles, PA28 alpha and PA28 beta, which are induced by interferon gamma under the conditions of intensified immune response. Other regulatory particles include PA28 gamma and PA200. Although PA28 gamma also belongs to a family of activators of the 20S proteasome, it is localized within the nucleus and forms a homoheptamer. PA28 gamma has been implicated in the regulation of cell cycle progression and apoptosis. PA200 has been identified as a large nuclear protein that stimulates proteasomal hydrolysis of peptides.

Genes:
PSMA1 (142040306): 20S proteasome subunit alpha 6 [K02725; EC 3.4.25.1]
PSMA2 (142043359): 20S proteasome subunit alpha 2 [K02726; EC 3.4.25.1]
PSMA3 (142031827): 20S proteasome subunit alpha 7 [K02727; EC 3.4.25.1]
PSMA4 (142039186): 20S proteasome subunit alpha 3 [K02728; EC 3.4.25.1]
PSMA5 (142043659): 20S proteasome subunit alpha 5 [K02729; EC 3.4.25.1]
PSMA6 (142032107): 20S proteasome subunit alpha 1 [K02730; EC 3.4.25.1]
PSMA7 (142026938): 20S proteasome subunit alpha 4 [K02731; EC 3.4.25.1]
PSMB1 (142038185): 20S proteasome subunit beta 6 [K02732; EC 3.4.25.1]
PSMB2 (142040048): 20S proteasome subunit beta 4 [K02734; EC 3.4.25.1]
PSMB3 (142034731): 20S proteasome subunit beta 3 [K02735; EC 3.4.25.1]
PSMB4 (142036930): 20S proteasome subunit beta 7 [K02736; EC 3.4.25.1]
PSMB5 (142025926): 20S proteasome subunit beta 5 [K02737; EC 3.4.25.1]
PSMB7 (142043834): 20S proteasome subunit beta 2 [K02739; EC 3.4.25.1]
PSMD2 (142032641): 26S proteasome regulatory subunit N1 [K03028]
PSMD14 (142031324): 26S proteasome regulatory subunit N11 [K03030]
PSMD8 (142026581): 26S proteasome regulatory subunit N12 [K03031]
PSMD1 (142032670): 26S proteasome regulatory subunit N2 [K03032]
PSMD3 (142034754): 26S proteasome regulatory subunit N3 [K03033]
PSMD12 (142038673): 26S proteasome regulatory subunit N5 [K03035]
PSMD11 (142034622): 26S proteasome regulatory subunit N6 [K03036]
PSMD6 (142042754): 26S proteasome regulatory subunit N7 [K03037]
PSMD7 (142036515): 26S proteasome regulatory subunit N8 [K03038]
PSMD13 (142040534): 26S proteasome regulatory subunit N9 [K03039]
PSMC2 (142029782): 26S proteasome regulatory subunit T1 [K03061]
PSMC1 (142032006): 26S proteasome regulatory subunit T2 [K03062]
PSMC6 (142031799): 26S proteasome regulatory subunit T4 [K03064]
PSMC3 (142032311): 26S proteasome regulatory subunit T5 [K03065]
IFNG (142044903): interferon gamma [K04687]
PSME3 (142034824): proteasome activator subunit 3 (PA28 gamma) [K06698]
PSME4 (142034315): proteasome activator subunit 4 [K06699]
PSMF1 (142027587): proteasome inhibitor subunit 1 (PI31) [K06700]
SEM1 (142041086): 26 proteasome complex subunit DSS1 [K10881]
POMP (142041642): proteasome maturation protein [K11599]
